Carbohydrate-active enzymes of one genome, by CAZy family (locus or protein name [GenBank protein]).
Glycoside Hydrolases (GH) in 69 proteins; GlycosylTransferases (GT) in 43 proteins; Carbohydrate Esterases (CE) in 1 proteins; Auxiliary Activitys (AA) in 1 proteins; Carbohydrate-Binding Modules (CBM) in 10 proteins

GH1
  N4S13_04120 [UXC26372.1]
  N4S13_18050 (LacG) [UXC28024.1]
  N4S13_18385 [UXC28087.1]
  N4S13_18235 [UXC28058.1]
  N4S13_05565 [UXC26644.1]
  N4S13_15245 [UXC25397.1]
  N4S13_03860 [UXC26324.1]
  N4S13_20870 [UXC27612.1]
  N4S13_20035 [UXC27454.1]
  N4S13_13485 [UXC25093.1]
  N4S13_17865 [UXC27990.1]
  N4S13_04605 (AscB) [UXC26465.1]
  N4S13_00355 [UXC25661.1]
  N4S13_01770 [UXC25932.1]
  N4S13_21280 [UXC27691.1]
GH3
  N4S13_20860 [UXC27610.1]
  N4S13_13220 [UXC25042.1]
GH4
  N4S13_05295 [UXC26590.1]
  N4S13_06060 [UXC26738.1]
  N4S13_15045 [UXC25358.1]
  N4S13_19130 [UXC27281.1]
  N4S13_13490 [UXC25094.1]
  N4S13_19040 [UXC27263.1]
GH8
  N4S13_15100 [UXC25368.1]
GH13
  N4S13_01515 [UXC25884.1]
  N4S13_17570 [UXC27934.1]
  N4S13_07750 [UXC27042.1]
  N4S13_18170 [UXC28045.1]
  N4S13_01520 [UXC25885.1]
  N4S13_03535 (TreC) [UXC26263.1]
GH16
  N4S13_15025 [UXC25354.1]
  N4S13_19020 [UXC27259.1]
GH23
  N4S13_06400 [UXC26802.1]
  N4S13_14720 [UXC25298.1]
  N4S13_15750 [UXC25491.1]
  N4S13_09690 [UXC24372.1]
GH25
  N4S13_07700 [UXC27032.1]
  N4S13_09830 [UXC24393.1]
GH32
  N4S13_17580 [UXC27936.1]
GH35
  N4S13_09395 [UXC24326.1]
  N4S13_03015 [UXC26169.1]
GH36
  N4S13_17350 [UXC27891.1]
  N4S13_17565 [UXC27933.1]
GH38
  N4S13_02585 (MngB) [UXC26089.1]
  N4S13_20025 [UXC27452.1]
GH39
  N4S13_18375 [UXC28086.1]
GH43
  N4S13_17880 [UXC27993.1]
GH65
  N4S13_05170 [UXC26570.1]
GH73
  N4S13_15340 [UXC25415.1]
  N4S13_20275 [UXC27496.1]
  N4S13_21575 [UXC28282.1]
  N4S13_17100 [UXC27843.1]
  N4S13_06805 [UXC26878.1]
  N4S13_15785 [UXC25495.1]
  N4S13_07065 [UXC26929.1]
GH73+CBM50
  N4S13_21180 [UXC27672.1]
  N4S13_07930 [UXC27075.1]
GH78
  N4S13_18845 [UXC28170.1]
GH136
  N4S13_09380 (fragment) [UXC24323.1]
GH170
  N4S13_05115 [UXC26561.1]
  N4S13_04125 [UXC26373.1]
  N4S13_09215 [UXC24295.1]
GH172
  N4S13_02170 [UXC26010.1]
  N4S13_18405 [UXC28090.1]
GHnc
  N4S13_09880 [UXC24403.1]
GT1
  N4S13_02555 [UXC26084.1]
  N4S13_13070 [UXC25015.1]
  N4S13_14400 [UXC25241.1]
  N4S13_13075 (fragment) [UXC25016.1]
GT2
  N4S13_10930 [UXC24606.1]
  N4S13_20660 [UXC27571.1]
  N4S13_11000 [UXC24620.1]
  N4S13_10850 [UXC24591.1]
  N4S13_07010 [UXC26918.1]
  N4S13_10935 [UXC24607.1]
  N4S13_11030 [UXC24625.1]
  N4S13_11025 [UXC24624.1]
  N4S13_00700 [UXC25727.1]
  N4S13_15095 [UXC27215.1]
  N4S13_10890 [UXC24598.1]
  N4S13_20065 [UXC27460.1]
  N4S13_10965 [UXC24613.1]
GT2+GT2
  N4S13_10960 [UXC24612.1]
GT4
  N4S13_19295 [UXC27314.1]
  N4S13_18745 [UXC28152.1]
  N4S13_19270 [UXC27309.1]
  N4S13_10750 [UXC24571.1]
  N4S13_10745 [UXC24570.1]
GT5
  N4S13_06720 (GlgA) [UXC26863.1]
GT8
  N4S13_20935 [UXC27625.1]
  N4S13_20195 [UXC27483.1]
  N4S13_20940 [UXC28198.1]
  N4S13_18685 [UXC28141.1]
GT26
  N4S13_19275 [UXC27310.1]
GT28
  N4S13_11150 (MurG) [UXC24648.1]
GT32
  N4S13_13060 [UXC25013.1]
GT35
  N4S13_06725 [UXC26864.1]
GT51
  N4S13_08710 [UXC27176.1]
  N4S13_20880 [UXC27614.1]
  N4S13_03555 [UXC26266.1]
  N4S13_13840 [UXC25161.1]
GT113
  N4S13_18715 [UXC28146.1]
GT119
  N4S13_11600 [UXC24733.1]
  N4S13_16480 [UXC27726.1]
  N4S13_16485 [UXC27727.1]
  N4S13_08115 [UXC27111.1]
GT125
  N4S13_13045 [UXC25010.1]
GTnc
  N4S13_10905 [UXC24601.1]
CE9
  N4S13_06755 (NagA) [UXC26869.1]
AA10
  N4S13_18660 [UXC28137.1]
CBM34+GH13
  N4S13_20735 [UXC27585.1]
  N4S13_01525 [UXC25886.1]
  N4S13_06730 [UXC26865.1]
CBM48+GH13
  N4S13_06705 (GlgB) [UXC26860.1]
CBM50
  N4S13_06475 [UXC26817.1]
  N4S13_04985 [UXC26537.1]
  N4S13_13850 [UXC25163.1]
  N4S13_02975 [UXC26161.1]

The entry described above is Enterococcus raffinosus HG-5.